Pathway: Fatty acid degradation - Vibrio tubiashii
KEGG pathway vtu00071
Organism: Vibrio tubiashii (Prokaryotes > Bacteria > other Gammaproteobacteria > Vibrio)
Derived from the reference map by orthology, which does not show that the pathway is active here.
Only part of this genome's gene assignments is listed here.
Class: Metabolism > Lipid metabolism

## beta-Oxidation (module M00087, complete in this genome)
(1) Palmitoyl-CoA => trans-Hexadec-2-enoyl-CoA. Reaction R01279.
(2) trans-Hexadec-2-enoyl-CoA <=> (S)-3-Hydroxyhexadecanoyl-CoA. (S)-3-Hydroxyhexadecanoyl-CoA <=> trans-Hexadec-2-enoyl-CoA + H2O (R04738, EC 4.2.1.17). Catalysed by 3-hydroxyacyl-CoA dehydrogenase / enoyl-CoA hydratase / 3-hydroxybutyryl-CoA epimerase: fadJ (IX91_04825); 3-hydroxyacyl-CoA dehydrogenase / enoyl-CoA hydratase / 3-hydroxybutyryl-CoA epimerase / enoyl-CoA isomerase: fadB (IX91_15325).
(3) (S)-3-Hydroxyhexadecanoyl-CoA <=> 3-Oxopalmitoyl-CoA. (S)-3-Hydroxyhexadecanoyl-CoA + NAD+ <=> 3-Oxopalmitoyl-CoA + NADH + H+ (R04737, EC 1.1.1.35). Catalysed by 3-hydroxyacyl-CoA dehydrogenase / enoyl-CoA hydratase / 3-hydroxybutyryl-CoA epimerase: fadJ; 3-hydroxyacyl-CoA dehydrogenase / enoyl-CoA hydratase / 3-hydroxybutyryl-CoA epimerase / enoyl-CoA isomerase: fadB.
(4) 3-Oxopalmitoyl-CoA <=> Tetradecanoyl-CoA + Acetyl-CoA. Tetradecanoyl-CoA + Acetyl-CoA <=> CoA + 3-Oxopalmitoyl-CoA (R03991, EC 2.3.1.16). Catalysed by acetyl-CoA acyltransferase: IX91_04820, fadA (IX91_15330).
(5) Tetradecanoyl-CoA => trans-Tetradec-2-enoyl-CoA. Reaction R03990.
(6) trans-Tetradec-2-enoyl-CoA <=> (S)-3-Hydroxytetradecanoyl-CoA. (S)-3-Hydroxytetradecanoyl-CoA <=> trans-Tetradec-2-enoyl-CoA + H2O (R04740, EC 4.2.1.17). Catalysed by 3-hydroxyacyl-CoA dehydrogenase / enoyl-CoA hydratase / 3-hydroxybutyryl-CoA epimerase: fadJ; 3-hydroxyacyl-CoA dehydrogenase / enoyl-CoA hydratase / 3-hydroxybutyryl-CoA epimerase / enoyl-CoA isomerase: fadB.
(7) (S)-3-Hydroxytetradecanoyl-CoA <=> 3-Oxotetradecanoyl-CoA. (S)-3-Hydroxytetradecanoyl-CoA + NAD+ <=> 3-Oxotetradecanoyl-CoA + NADH (R04739, EC 1.1.1.35). Catalysed by 3-hydroxyacyl-CoA dehydrogenase / enoyl-CoA hydratase / 3-hydroxybutyryl-CoA epimerase: fadJ; 3-hydroxyacyl-CoA dehydrogenase / enoyl-CoA hydratase / 3-hydroxybutyryl-CoA epimerase / enoyl-CoA isomerase: fadB.
(8) 3-Oxotetradecanoyl-CoA <=> Lauroyl-CoA + Acetyl-CoA. Lauroyl-CoA + Acetyl-CoA <=> CoA + 3-Oxotetradecanoyl-CoA (R03858, EC 2.3.1.16). Catalysed by acetyl-CoA acyltransferase: IX91_04820, fadA.
(9) Lauroyl-CoA => 2-trans-Dodecenoyl-CoA. Reaction R03857.
(10) 2-trans-Dodecenoyl-CoA <=> (S)-3-Hydroxydodecanoyl-CoA. (S)-3-Hydroxydodecanoyl-CoA <=> 2-trans-Dodecenoyl-CoA + H2O (R04170, EC 4.2.1.17). Catalysed by 3-hydroxyacyl-CoA dehydrogenase / enoyl-CoA hydratase / 3-hydroxybutyryl-CoA epimerase: fadJ; 3-hydroxyacyl-CoA dehydrogenase / enoyl-CoA hydratase / 3-hydroxybutyryl-CoA epimerase / enoyl-CoA isomerase: fadB.
(11) (S)-3-Hydroxydodecanoyl-CoA <=> 3-Oxododecanoyl-CoA. (S)-3-Hydroxydodecanoyl-CoA + NAD+ <=> 3-Oxododecanoyl-CoA + NADH + H+ (R04741, EC 1.1.1.35). Catalysed by 3-hydroxyacyl-CoA dehydrogenase / enoyl-CoA hydratase / 3-hydroxybutyryl-CoA epimerase: fadJ; 3-hydroxyacyl-CoA dehydrogenase / enoyl-CoA hydratase / 3-hydroxybutyryl-CoA epimerase / enoyl-CoA isomerase: fadB.
(12) 3-Oxododecanoyl-CoA <=> Decanoyl-CoA + Acetyl-CoA. Decanoyl-CoA + Acetyl-CoA <=> CoA + 3-Oxododecanoyl-CoA (R04742, EC 2.3.1.16). Catalysed by acetyl-CoA acyltransferase: IX91_04820, fadA.
(13) Decanoyl-CoA => trans-Dec-2-enoyl-CoA. Reaction R04754.
(14) trans-Dec-2-enoyl-CoA <=> (S)-Hydroxydecanoyl-CoA. (S)-Hydroxydecanoyl-CoA <=> trans-Dec-2-enoyl-CoA + H2O (R04744, EC 4.2.1.17). Catalysed by 3-hydroxyacyl-CoA dehydrogenase / enoyl-CoA hydratase / 3-hydroxybutyryl-CoA epimerase: fadJ; 3-hydroxyacyl-CoA dehydrogenase / enoyl-CoA hydratase / 3-hydroxybutyryl-CoA epimerase / enoyl-CoA isomerase: fadB.
(15) (S)-Hydroxydecanoyl-CoA <=> 3-Oxodecanoyl-CoA. Reaction R04743.
(16) 3-Oxodecanoyl-CoA <=> Octanoyl-CoA + Acetyl-CoA. Octanoyl-CoA + Acetyl-CoA <=> CoA + 3-Oxodecanoyl-CoA (R03778, EC 2.3.1.16). Catalysed by acetyl-CoA acyltransferase: IX91_04820, fadA.
(17) Octanoyl-CoA => trans-Oct-2-enoyl-CoA. Reaction R03777.
(18) trans-Oct-2-enoyl-CoA <=> (S)-3-Hydroxyoctanoyl-CoA. (S)-3-Hydroxyoctanoyl-CoA <=> trans-Oct-2-enoyl-CoA + H2O (R04746, EC 4.2.1.17). Catalysed by 3-hydroxyacyl-CoA dehydrogenase / enoyl-CoA hydratase / 3-hydroxybutyryl-CoA epimerase: fadJ; 3-hydroxyacyl-CoA dehydrogenase / enoyl-CoA hydratase / 3-hydroxybutyryl-CoA epimerase / enoyl-CoA isomerase: fadB.
(19) (S)-3-Hydroxyoctanoyl-CoA <=> 3-Oxooctanoyl-CoA. (S)-3-Hydroxyoctanoyl-CoA + NAD+ <=> 3-Oxooctanoyl-CoA + NADH + H+ (R04745, EC 1.1.1.35). Catalysed by 3-hydroxyacyl-CoA dehydrogenase / enoyl-CoA hydratase / 3-hydroxybutyryl-CoA epimerase: fadJ; 3-hydroxyacyl-CoA dehydrogenase / enoyl-CoA hydratase / 3-hydroxybutyryl-CoA epimerase / enoyl-CoA isomerase: fadB.
(20) 3-Oxooctanoyl-CoA <=> Hexanoyl-CoA + Acetyl-CoA. Hexanoyl-CoA + Acetyl-CoA <=> CoA + 3-Oxooctanoyl-CoA (R04747, EC 2.3.1.16). Catalysed by acetyl-CoA acyltransferase: IX91_04820, fadA.
(21) Hexanoyl-CoA => trans-Hex-2-enoyl-CoA. Reaction R04751.
(22) trans-Hex-2-enoyl-CoA <=> (S)-Hydroxyhexanoyl-CoA. (S)-Hydroxyhexanoyl-CoA <=> trans-Hex-2-enoyl-CoA + H2O (R04749, EC 4.2.1.17). Catalysed by 3-hydroxyacyl-CoA dehydrogenase / enoyl-CoA hydratase / 3-hydroxybutyryl-CoA epimerase: fadJ; 3-hydroxyacyl-CoA dehydrogenase / enoyl-CoA hydratase / 3-hydroxybutyryl-CoA epimerase / enoyl-CoA isomerase: fadB.
(23) (S)-Hydroxyhexanoyl-CoA <=> 3-Oxohexanoyl-CoA. (S)-Hydroxyhexanoyl-CoA + NAD+ <=> 3-Oxohexanoyl-CoA + NADH + H+ (R04748, EC 1.1.1.35). Catalysed by 3-hydroxyacyl-CoA dehydrogenase / enoyl-CoA hydratase / 3-hydroxybutyryl-CoA epimerase: fadJ; 3-hydroxyacyl-CoA dehydrogenase / enoyl-CoA hydratase / 3-hydroxybutyryl-CoA epimerase / enoyl-CoA isomerase: fadB.
(24) 3-Oxohexanoyl-CoA <=> Butanoyl-CoA + Acetyl-CoA. Acetyl-CoA + Butanoyl-CoA <=> CoA + 3-Oxohexanoyl-CoA (R01177, EC 2.3.1.16, 2.3.1.9). Catalysed by acetyl-CoA C-acetyltransferase: IX91_17095, IX91_20220, IX91_20835; acetyl-CoA acyltransferase: IX91_04820, fadA.
(25) Butanoyl-CoA => Crotonoyl-CoA. Reaction R01175.
(26) Crotonoyl-CoA <=> (S)-3-Hydroxybutanoyl-CoA. (S)-3-Hydroxybutanoyl-CoA <=> Crotonoyl-CoA + H2O (R03026, EC 4.2.1.17). Catalysed by 3-hydroxyacyl-CoA dehydrogenase / enoyl-CoA hydratase / 3-hydroxybutyryl-CoA epimerase: fadJ; 3-hydroxyacyl-CoA dehydrogenase / enoyl-CoA hydratase / 3-hydroxybutyryl-CoA epimerase / enoyl-CoA isomerase: fadB.
(27) (S)-3-Hydroxybutanoyl-CoA <=> Acetoacetyl-CoA. (S)-3-Hydroxybutanoyl-CoA + NAD+ <=> Acetoacetyl-CoA + NADH + H+ (R01975, EC 1.1.1.35). Catalysed by 3-hydroxyacyl-CoA dehydrogenase / enoyl-CoA hydratase / 3-hydroxybutyryl-CoA epimerase: fadJ; 3-hydroxyacyl-CoA dehydrogenase / enoyl-CoA hydratase / 3-hydroxybutyryl-CoA epimerase / enoyl-CoA isomerase: fadB.
(28) Acetoacetyl-CoA <=> Acetyl-CoA. 2 Acetyl-CoA <=> CoA + Acetoacetyl-CoA (R00238, EC 2.3.1.16, 2.3.1.9). Catalysed by acetyl-CoA C-acetyltransferase: IX91_17095, IX91_20220, IX91_20835; acetyl-CoA acyltransferase: IX91_04820, fadA.

## Further reactions
  Hexadecanoic acid <=> Palmitoyl-CoA. ATP + Hexadecanoic acid + CoA <=> AMP + Palmitoyl-CoA + Diphosphate (R01280, EC 6.2.1.3). Catalysed by long-chain-fatty-acid---CoA ligase: IX91_02995, IX91_10260, IX91_12940.
  (S)-3-Hydroxybutanoyl-CoA <=> (R)-3-Hydroxybutanoyl-CoA (R03276, EC 5.1.2.3). Catalysed by 3-hydroxyacyl-CoA dehydrogenase / enoyl-CoA hydratase / 3-hydroxybutyryl-CoA epimerase: fadJ; 3-hydroxyacyl-CoA dehydrogenase / enoyl-CoA hydratase / 3-hydroxybutyryl-CoA epimerase / enoyl-CoA isomerase: fadB.
  cis,cis-3,6-Dodecadienoyl-CoA <=> trans,cis-Lauro-2,6-dienoyl-CoA (R04756, EC 5.3.3.8). Catalysed by 3-hydroxyacyl-CoA dehydrogenase / enoyl-CoA hydratase / 3-hydroxybutyryl-CoA epimerase / enoyl-CoA isomerase: fadB.
  Primary alcohol <=> Aldehyde. Primary alcohol + NAD+ <=> Aldehyde + NADH + H+ (R00623, EC 1.1.1.1). Catalysed by S-(hydroxymethyl)glutathione dehydrogenase / alcohol dehydrogenase: IX91_14505; acetaldehyde dehydrogenase / alcohol dehydrogenase: IX91_10630; alcohol dehydrogenase: IX91_21220.

## Modules complete in this genome
  beta-Oxidation, acyl-CoA synthesis (M00086)
  beta-Oxidation (M00087)
